Cobalamin transport and metabolism - Muribaculum intestinale
KEGG pathway pary04980
Organism: Muribaculum intestinale (Prokaryotes > Bacteria > Bacteroidota > Muribaculum)
Genes are placed on KEGG's reference pathway by orthology. The organism may not use every step.
Class: Organismal Systems > Digestive system

Interactions and regulation (reference wiring, genes placed by orthology):
- Key: -> activation, -| inhibition, => induced expression, =| repressed expression, --- binding, -+- dissociation, ..> indirect effect, -/- lost interaction, ... state change.
- A4V02_12470 [MMAB] -> Cob(II)alamin (binding/association)
- Cobamide coenzyme -> A4V02_06780 [MUT]/A4V02_06785 [MUT]
- Cobamide coenzyme --- A4V02_04965 [MMAA]
- A4V02_04965 [MMAA] --- A4V02_06780 [MUT]/A4V02_06785 [MUT]

Genes:
- A4V02_12470: ATP:cob(I)alamin adenosyltransferase [K00798; EC 2.5.1.17]
- A4V02_04965: methylmalonyl Co-A mutase-associated GTPase MeaB [K07588; EC 3.6.5.-]
- A4V02_06780: methylmalonyl-CoA mutase [K01847; EC 5.4.99.2]
- A4V02_06785: methylmalonyl-CoA mutase small subunit [K01847; EC 5.4.99.2]
- A4V02_08195: methionine synthase [K00548; EC 2.1.1.13]
